A KEGG organism pathway
Organism: Microvirga sp. 17 mud 1-3 (Prokaryotes > Bacteria > Alphaproteobacteria > Microvirga)
Projected from a reference pathway through KEGG orthologs, so not all of it need apply to this organism.

[Reaction sequence 1]
1) Propanoyl-CoA => (S)-Methylmalonyl-CoA. ATP + Propanoyl-CoA + HCO3- <=> ADP + Orthophosphate + (S)-Methylmalonyl-CoA (R01859, EC 6.4.1.3). Catalysed by propionyl-CoA carboxylase alpha subunit: C4E04_08205; propionyl-CoA carboxylase beta subunit: C4E04_08185.
2) (S)-Methylmalonyl-CoA <=> (R)-Methylmalonyl-CoA. (R)-Methylmalonyl-CoA <=> (S)-Methylmalonyl-CoA (R02765, EC 5.1.99.1). Catalysed by methylmalonyl-CoA/ethylmalonyl-CoA epimerase: mce (C4E04_09340).
3) (R)-Methylmalonyl-CoA <=> Succinyl-CoA (R00833, EC 5.4.99.2). Catalysed by methylmalonyl-CoA mutase: C4E04_13460, C4E04_13480.

[Further reactions]
  Propenoyl-CoA <=> 3-Hydroxypropionyl-CoA. 3-Hydroxypropionyl-CoA <=> Propenoyl-CoA + H2O (R03045, EC 4.2.1.17). Catalysed by enoyl-CoA hydratase: C4E04_01540, C4E04_10960; 3-hydroxyacyl-CoA dehydrogenase / enoyl-CoA hydratase / 3-hydroxybutyryl-CoA epimerase: C4E04_16595.
  3-Oxopropanoate => Acetyl-CoA. 3-Oxopropanoate + CoA + NAD+ <=> Acetyl-CoA + CO2 + NADH + H+ (R00705, EC 1.2.1.18, 1.2.1.27). Catalysed by malonate-semialdehyde dehydrogenase (acetylating) / methylmalonate-semialdehyde dehydrogenase: mmsA (C4E04_18835).
  3-Oxopropanoate => Acetyl-CoA. 3-Oxopropanoate + CoA + NADP+ <=> Acetyl-CoA + CO2 + NADPH + H+ (R00706, EC 1.2.1.18). Catalysed by malonate-semialdehyde dehydrogenase (acetylating) / methylmalonate-semialdehyde dehydrogenase: mmsA.
  (Z)-But-2-ene-1,2,3-tricarboxylate <=> (2S,3R)-3-Hydroxybutane-1,2,3-tricarboxylate. (2S,3R)-3-Hydroxybutane-1,2,3-tricarboxylate <=> (Z)-But-2-ene-1,2,3-tricarboxylate + H2O (R04425, EC 4.2.1.99). Catalysed by aconitate hydratase A / 2-methylisocitrate dehydratase: acnA (C4E04_10380), acnA (C4E04_20010).
  (2S,3R)-3-Hydroxybutane-1,2,3-tricarboxylate <=> Succinate. (2S,3R)-3-Hydroxybutane-1,2,3-tricarboxylate <=> Pyruvate + Succinate (R00409, EC 4.1.3.30). Catalysed by isocitrate/methylisocitrate lyase: C4E04_01845.
  Propanoyl-CoA <=> Propionyladenylate. Propionyladenylate + CoA <=> AMP + Propanoyl-CoA (R00926, EC 6.2.1.1, 6.2.1.17). Catalysed by acetyl-CoA synthetase: acs (C4E04_01760), C4E04_06015; propionyl-CoA synthetase: prpE (C4E04_17305).
  Propionyladenylate <=> Propanoate. ATP + Propanoate <=> Diphosphate + Propionyladenylate (R01354, EC 6.2.1.1, 6.2.1.17). Catalysed by acetyl-CoA synthetase: acs, C4E04_06015; propionyl-CoA synthetase: prpE.
  Propanoyl phosphate <=> Propanoyl-CoA. Propanoyl-CoA + Orthophosphate <=> Propanoyl phosphate + CoA (R00921, EC 2.3.1.8). Catalysed by phosphate acetyltransferase: C4E04_01075.
  Thiamin diphosphate + 2-Oxobutanoate => 2-(alpha-Hydroxypropyl)thiamine diphosphate. 2-Oxobutanoate + Thiamin diphosphate <=> 2-(alpha-Hydroxypropyl)thiamine diphosphate + CO2 (R10996, EC 1.2.4.4). Catalysed by 2-oxoisovalerate dehydrogenase E1 component subunit alpha: C4E04_15795; 2-oxoisovalerate dehydrogenase E1 component subunit beta: C4E04_15790; 2-oxoisovalerate dehydrogenase E1 component: pdhA (C4E04_06010).
  2-(alpha-Hydroxypropyl)thiamine diphosphate + Enzyme N6-(lipoyl)lysine <=> Enzyme N6-(S-propyldihydrolipoyl)lysine + Thiamin diphosphate (R10997, EC 1.2.4.4). Catalysed by 2-oxoisovalerate dehydrogenase E1 component subunit alpha: C4E04_15795; 2-oxoisovalerate dehydrogenase E1 component subunit beta: C4E04_15790; 2-oxoisovalerate dehydrogenase E1 component: pdhA.
  Enzyme N6-(S-propyldihydrolipoyl)lysine => Enzyme N6-(dihydrolipoyl)lysine + Propanoyl-CoA. Propanoyl-CoA + Enzyme N6-(dihydrolipoyl)lysine <=> CoA + Enzyme N6-(S-propyldihydrolipoyl)lysine (R10998, EC 2.3.1.168). Catalysed by 2-oxoisovalerate dehydrogenase E2 component (dihydrolipoyl transacylase): C4E04_15785.
  Enzyme N6-(dihydrolipoyl)lysine => Enzyme N6-(lipoyl)lysine. Enzyme N6-(dihydrolipoyl)lysine + NAD+ <=> Enzyme N6-(lipoyl)lysine + NADH + H+ (R07618, EC 1.8.1.4). Catalysed by dihydrolipoyl dehydrogenase: C4E04_02115, lpdA (C4E04_10005), lpdA (C4E04_15780).
  Propanoate <=> Propanoyl phosphate. ATP + Propanoate <=> ADP + Propanoyl phosphate (R01353, EC 2.7.2.1). Catalysed by acetate kinase: C4E04_01080.
  Propenoyl-CoA => Propanoyl-CoA. Propanoyl-CoA + NADP+ <=> Propenoyl-CoA + NADPH + H+ (R00919, EC 1.3.1.-). Catalysed by acrylyl-CoA reductase (NADPH): C4E04_14470.
  3-Oxopropanoate <=> beta-Alanine. L-Alanine + 3-Oxopropanoate <=> Pyruvate + beta-Alanine (R00907, EC 2.6.1.18). Catalysed by beta-alanine--pyruvate transaminase: C4E04_04045, C4E04_15400.
  beta-Alanine <=> 3-Oxopropanoate. beta-Alanine + 2-Oxoglutarate <=> 3-Oxopropanoate + L-Glutamate (R00908, EC 2.6.1.19). Catalysed by 4-aminobutyrate aminotransferase / (S)-3-amino-2-methylpropionate transaminase / 5-aminovalerate transaminase: gabT (C4E04_15880).
  Acetyl-CoA => Malonyl-CoA. ATP + Acetyl-CoA + HCO3- <=> ADP + Orthophosphate + Malonyl-CoA (R00742, EC 6.4.1.2). Catalysed by acetyl-CoA carboxylase, biotin carboxylase subunit: accC (C4E04_09035); acetyl-CoA carboxylase carboxyl transferase subunit alpha: C4E04_02865; acetyl-CoA carboxylase carboxyl transferase subunit beta: C4E04_19510; acetyl-CoA carboxylase biotin carboxyl carrier protein: accB (C4E04_09040).
  (S)-Methylmalonate semialdehyde => Propanoyl-CoA. (S)-Methylmalonate semialdehyde + CoA + NAD+ <=> Propanoyl-CoA + CO2 + NADH + H+ (R00935, EC 1.2.1.27). Catalysed by malonate-semialdehyde dehydrogenase (acetylating) / methylmalonate-semialdehyde dehydrogenase: mmsA.
  Succinate <=> Succinyl-CoA. ATP + Succinate + CoA <=> ADP + Orthophosphate + Succinyl-CoA (R00405, EC 6.2.1.5). Catalysed by succinyl-CoA synthetase alpha subunit: C4E04_02095; succinyl-CoA synthetase beta subunit: C4E04_02090.
  Glycerone phosphate => Methylglyoxal. Glycerone phosphate <=> Methylglyoxal + Orthophosphate (R01016, EC 4.2.3.3). Catalysed by methylglyoxal synthase: C4E04_15970.

This pathway is Propanoate metabolism - Microvirga sp. 17 mud 1-3.
KEGG pathway miv00640
Class: Metabolism > Carbohydrate metabolism

[Modules complete in this genome]
  Propanoyl-CoA metabolism, propanoyl-CoA => succinyl-CoA (M00741)
